Fe-Mo cofactor biosynthesis in Chryseobacterium taichungense

Class: Cofactor biosynthesis. Proteins placed by automatic annotation (unreviewed entries).

Other members. Genes: SAMN05421856_10897 (A0A1H8C5J8)
